IAA biosynthesis I

Organism: Galdieria sulphuraria
Source: Plant Reactome R-GSU-1119486; GO: obsolete indoleacetic acid biosynthetic process via tryptophan (GO:0009848)

Inferred computationally, by protein orthology, from the curated rice pathway; names of forms and residue numbers follow that pathway's proteins.

Part of: Hormone signaling, transport, and metabolism

Steps:

(1) tryptamine+H2O+O2->ammonia+indole acetaldehyde+H2O2
Equation: tryptamine + H2O + O2 → NH3 + indole acetaldehyde + H2O2
Takes place in: cytosol
Enzyme or catalyst: Amine oxidase, primary methylamine oxidase activity (EC 1.4.3.21)
Where:
  indole acetaldehyde = indol-3-ylacetaldehyde
  Amine oxidase = any of Gasu_49900, Gasu_64640

Members (2): Gasu_49900, Gasu_64640